Nitrate reduction (denitrification) in Yoonia tamlensis

Class: Nitrogen metabolism. Proteins placed by automatic annotation (unreviewed entries).

Sub-pathway: dinitrogen from nitrate
Step 2 of 4: nitrite reductase (NO-forming) (EC 1.7.2.1). Genes: SAMN04488005_0406 (A0A1I6FSL5)
  nitric oxide + Fe(III)-[cytochrome c] + H2O = Fe(II)-[cytochrome c] + nitrite + 2 H(+) [RHEA:15233]
